A KEGG organism pathway
Organism: Trachymyrmex septentrionalis (Eukaryotes > Animals > Insects > Hymenoptera)
The steps and any description are KEGG's general ones. This genome's genes are matched to them by orthology.
Only part of this genome's gene assignments is listed here.

[Genes]
* Cdk7 (108753104): cyclin-dependent kinase 7 [K02202; EC 2.7.11.22, 2.7.11.23]
* DNApol-epsilon255 (108745653): DNA polymerase epsilon subunit 1 [K02324; EC 2.7.7.7]
* DNApol-epsilon58 (108754789): DNA polymerase epsilon subunit 2 [K02325; EC 2.7.7.7]
* Chrac-14 (108756900): DNA polymerase epsilon subunit 3 [K02326; EC 2.7.7.7]
* DNApol-delta (108750690): DNA polymerase delta subunit 1 [K02327; EC 2.7.7.7]
* RpII215 (108748943): DNA-directed RNA polymerase II subunit RPB1 [K03006; EC 2.7.7.6]
* Rpb10 (108745773): DNA-directed RNA polymerases I, II, and III subunit RPABC5 [K03007]
* Rpb11 (108756210): DNA-directed RNA polymerase II subunit RPB11 [K03008]
* RpII140 (108754256): DNA-directed RNA polymerase II subunit RPB2 [K03010; EC 2.7.7.6]
* RpII33 (108746226): DNA-directed RNA polymerase II subunit RPB3 [K03011]
* Polr2D (108747346): DNA-directed RNA polymerase II subunit RPB4 [K03012]
* Rpb5 (108746969): DNA-directed RNA polymerases I, II, and III subunit RPABC1 [K03013]
* RpII18 (108757198): DNA-directed RNA polymerases I, II, and III subunit RPABC2 [K03014]
* Rpb7 (108748721): DNA-directed RNA polymerase II subunit RPB7 [K03015]
* Rpb8 (108749260): DNA-directed RNA polymerases I, II, and III subunit RPABC3 [K03016]
* Tfb1 (108750946): transcription initiation factor TFIIH subunit 1 [K03141]
* Ssl1 (108755797): transcription initiation factor TFIIH subunit 2 [K03142]
* mrn (108756182): transcription initiation factor TFIIH subunit 4 [K03144]
* 108751323: DNA polymerase delta subunit 3 [K03504]
* PolE4 (108752319): DNA polymerase epsilon subunit 4 [K03506; EC 2.7.7.7]
* Roc1a (108752494): E3 ubiquitin-protein ligase RBX1 [K03868; EC 2.3.2.32]
* PCNA (108754651): proliferating cell nuclear antigen [K04802]
* CycH (108751066): cyclin H [K06634]
* RpA-70 (108748867): replication factor A1 [K07466]
* Cul4 (108746258): cullin 4 [K10609]
* pic (108753911): DNA damage-binding protein 1 [K10610]
* 108755933: replication factor A3 [K10740]
* DNAlig1 (108747015): DNA ligase 1 [K10747; EC 6.5.1.1, 6.5.1.6, 6.5.1.7]
* Gnf1 (108748554): replication factor C subunit 1 [K10754]
* Xpc (108755271): xeroderma pigmentosum group C-complementing protein [K10838]
* Rad23 (108745945): UV excision repair protein RAD23 [K10839]
* 108746719: DNA excision repair protein ERCC-6 [K10841]
* Mat1 (108747099): CDK-activating kinase assembly factor MAT1 [K10842]
* hay (108747189): DNA excision repair protein ERCC-3 [K10843; EC 5.6.2.4]
* Xpd (108754241): DNA excision repair protein ERCC-2 [K10844; EC 5.6.2.3]
* Tfb5 (108754249): TFIIH basal transcription factor complex TTD-A subunit [K10845]
* mus201 (108754330): DNA excision repair protein ERCC-5 [K10846]
* Xpac (108755779): DNA-repair protein complementing XP-A cells [K10847]
* mei-9 (108748488): DNA excision repair protein ERCC-4 [K10848; EC 3.1.-.-]
* Polr2M (108753711): DNA-directed RNA polymerase II subunit GRINL1A [K21987]

The pathway described above: Nucleotide excision repair - Trachymyrmex septentrionalis
KEGG pathway tsep03420
Class: Genetic Information Processing > Replication and repair
